A KEGG organism pathway
Organism: Zygotorulaspora mrakii (Eukaryotes > Fungi > Ascomycetes > Saccharomycetes)
Derived from the reference map by orthology, which does not show that the pathway is active here.
Only part of this genome's gene assignments is listed here.

Reactions
* 2-Aminoethylphosphonate => CMP-2-aminoethylphosphonate. CTP + 2-Aminoethylphosphonate <=> Diphosphate + CMP-2-aminoethylphosphonate (R04247, EC 2.7.7.14). Catalysed by ethanolamine-phosphate cytidylyltransferase: HG535_0E03600.
* N-Trimethyl-2-aminoethylphosphonate => CMP-N-trimethyl-2-aminoethylphosphonate. CTP + N-Trimethyl-2-aminoethylphosphonate <=> Diphosphate + CMP-N-trimethyl-2-aminoethylphosphonate (R02590, EC 2.7.7.15). Catalysed by choline-phosphate cytidylyltransferase: HG535_0B00550.
* CMP-N-trimethyl-2-aminoethylphosphonate => Diacylglyceryl-N-trimethyl-2-aminoethylphosphonate. CMP-N-trimethyl-2-aminoethylphosphonate + 1,2-Diacyl-sn-glycerol <=> CMP + Diacylglyceryl-N-trimethyl-2-aminoethylphosphonate (R04922, EC 2.7.8.2). Catalysed by diacylglycerol cholinephosphotransferase: HG535_0G00850.

The pathway described above: Phosphonate and phosphinate metabolism - Zygotorulaspora mrakii
KEGG pathway zmk00440
Class: Metabolism > Metabolism of other amino acids

Natural products containing carbon-phosphorous bonds, so-called C-P compounds, are derivatives of phosphonate and phosphinate with substitution of alkyl group for hydrogen of phosphorus-hydrogen bonds. C-P compounds have been found in many organisms, but only protists and bacteria, mostly Actinobacteria, have biosynthetic capacity. A common reaction in the biosynthetic pathway is C-P bond forming reaction from phosphoenolpyruvate (PEP) to phosphonopyruvate (PnPy) catalyzed by PEP phosphomutase. 2-Aminoethylphosphonate (AEP) is the most abundant C-P compound in the natural world. AEP derivatives include phosphonoprotein, phosphonoglycan, and phosphonolipid. Other known C-P compounds are bioactive substances used in medicine (antibiotics) and agriculture (herbicide) such as fosfomycin, FR-33289, rhizocticin, and bialaphos.
